Organism: Zoysia pacifica
Source: PlantRegMap
Method: promoter motif matches that lie in conserved elements or pass the FunTFBS conservation filter

Targets with a functional binding site (FunTFBS) (34):
Zpz_sc04224.1.g00050.1.sm.mk Zpz_sc01803.1.g00160.1.sm.mkhc Zpz_sc00413.1.g00170.1.am.mk Zpz_sc00412.1.g00240.1.am.mk Zpz_sc00109.1.g00440.1.sm.mk Zpz_sc00024.1.g00340.1.sm.mkhc Zpz_sc02878.1.g00020.1.am.mk Zpz_sc00785.1.g00040.1.sm.mk Zpz_sc00785.1.g00030.1.sm.mkhc Zpz_sc00167.1.g00320.1.sm.mk Zpz_sc00234.1.g00390.1.am.mk Zpz_sc04636.1.g00010.1.am.mk Zpz_sc00001.1.g00730.1.sm.mkhc Zpz_sc01487.1.g00060.1.am.mk Zpz_sc04232.1.g00020.1.am.mk Zpz_sc01165.1.g00230.1.sm.mk Zpz_sc00495.1.g00060.1.sm.mkhc Zpz_sc00029.1.g00160.1.am.mkhc Zpz_sc04772.1.g00030.1.am.mk Zpz_sc02829.1.g00040.1.am.mk Zpz_sc01551.1.g00100.1.am.mk Zpz_sc02928.1.g00030.1.am.mk Zpz_sc00794.1.g00230.1.am.mk Zpz_sc00046.1.g00380.1.sm.mkhc Zpz_sc03303.1.g00020.1.sm.mkhc
Zpz_sc00101.1.g00150.1.am.mk Zpz_sc03307.1.g00060.1.sm.mkhc Zpz_sc00643.1.g00160.1.sm.mk Zpz_sc01057.1.g00010.1.am.mk Zpz_sc00261.1.g00570.1.sm.mkhc Zpz_sc04224.1.g00040.1.sm.mkhc Zpz_sc00009.1.g00150.1.am.mk Zpz_sc00369.1.g00040.1.am.mk Zpz_sc01711.1.g00070.1.sm.mk

Targets with a motif in a conserved element (171):
Zpz_sc00058.1.g00500.1.am.mkhc Zpz_sc00509.1.g00180.1.sm.mkhc Zpz_sc00843.1.g00140.1.sm.mkhc Zpz_sc00279.1.g00490.1.am.mk Zpz_sc04236.1.g00070.1.am.mk Zpz_sc01592.1.g00070.1.am.mk Zpz_sc00470.1.g00070.1.am.mk Zpz_sc00200.1.g00510.1.am.mk Zpz_sc00339.1.g00130.1.sm.mkhc Zpz_sc00981.1.g00050.1.am.mk Zpz_sc01096.1.g00050.1.sm.mkhc Zpz_sc00521.1.g00330.1.sm.mkhc Zpz_sc00745.1.g00270.1.am.mk Zpz_sc00047.1.g00050.1.sm.mk Zpz_sc00008.1.g01300.1.am.mk Zpz_sc02242.1.g00090.1.sm.mk Zpz_sc00055.1.g00160.1.am.mk Zpz_sc04168.1.g00030.1.am.mk Zpz_sc00927.1.g00200.1.am.mk Zpz_sc00036.1.g01160.1.am.mk Zpz_sc02421.1.g00140.1.sm.mkhc Zpz_sc00366.1.g00050.1.am.mk Zpz_sc00206.1.g00520.1.am.mkhc Zpz_sc00669.1.g00020.1.sm.mk Zpz_sc01809.1.g00140.1.am.mk
Zpz_sc01401.1.g00120.1.am.mk Zpz_sc02984.1.g00020.1.sm.mk Zpz_sc01224.1.g00180.1.am.mk Zpz_sc00551.1.g00210.1.am.mkhc Zpz_sc00069.1.g00020.1.am.mkhc Zpz_sc00712.1.g00260.1.am.mk Zpz_sc02198.1.g00110.1.sm.mk Zpz_sc01576.1.g00090.1.am.mk Zpz_sc01486.1.g00020.1.sm.mkhc Zpz_sc02156.1.g00020.1.am.mkhc Zpz_sc01870.1.g00010.1.am.mkhc Zpz_sc01355.1.g00070.1.am.mk Zpz_sc00008.1.g01290.1.am.mk Zpz_sc00016.1.g00740.1.sm.mk Zpz_sc01662.1.g00200.1.am.mk Zpz_sc03927.1.g00080.1.sm.mkhc Zpz_sc01749.1.g00060.1.am.mk Zpz_sc00372.1.g00080.1.sm.mkhc Zpz_sc01611.1.g00020.1.am.mk Zpz_sc00349.1.g00120.1.am.mk Zpz_sc00277.1.g00180.1.am.mk Zpz_sc04612.1.g00020.1.am.mk Zpz_sc00366.1.g00200.1.sm.mkhc Zpz_sc02510.1.g00030.1.am.mk Zpz_sc00160.1.g00370.1.sm.mk
Zpz_sc00050.1.g00510.1.am.mk Zpz_sc03419.1.g00040.1.es.mkhc Zpz_sc00155.1.g00530.1.sm.mk Zpz_sc02198.1.g00130.1.am.mk Zpz_sc01829.1.g00030.1.am.mkhc Zpz_sc02425.1.g00050.1.sm.mkhc Zpz_sc02044.1.g00020.1.am.mk Zpz_sc01857.1.g00050.1.es.mkhc Zpz_sc02552.1.g00040.1.am.mk Zpz_sc02298.1.g00080.1.am.mk Zpz_sc00259.1.g00010.1.am.mk Zpz_sc00687.1.g00120.1.sm.mkhc Zpz_sc00429.1.g00070.1.sm.mkhc Zpz_sc01612.1.g00090.1.am.mk Zpz_sc00640.1.g00080.1.am.mk Zpz_sc02095.1.g00150.1.am.mk Zpz_sc00146.1.g00520.1.am.mk Zpz_sc00382.1.g00030.1.sm.mkhc Zpz_sc00058.1.g00130.1.am.mk Zpz_sc00069.1.g00500.1.am.mk Zpz_sc01541.1.g00080.1.sm.mkhc Zpz_sc00327.1.g00070.1.sm.mkhc Zpz_sc00486.1.g00140.1.am.mk Zpz_sc01105.1.g00180.1.sm.mkhc Zpz_sc00529.1.g00420.1.sm.mk
Zpz_sc00329.1.g00010.1.am.mk Zpz_sc00378.1.g00070.1.sm.mkhc Zpz_sc00166.1.g00190.1.am.mk Zpz_sc00866.1.g00090.1.am.mkhc Zpz_sc03935.1.g00080.1.sm.mk Zpz_sc00019.1.g00310.1.am.mk Zpz_sc01141.1.g00020.1.am.mkhc Zpz_sc01894.1.g00160.1.sm.mk Zpz_sc00787.1.g00060.1.es.mkhc Zpz_sc00259.1.g00020.1.am.mk Zpz_sc04091.1.g00010.1.am.mk Zpz_sc01546.1.g00110.1.am.mkhc Zpz_sc00260.1.g00150.1.sm.mk Zpz_sc03339.1.g00060.1.am.mkhc Zpz_sc00417.1.g00060.1.am.mk Zpz_sc01828.1.g00080.1.am.mk Zpz_sc01930.1.g00160.1.am.mk Zpz_sc01401.1.g00080.1.am.mkhc Zpz_sc00062.1.g00150.1.am.mkhc Zpz_sc04779.1.g00010.1.am.mkhc Zpz_sc00787.1.g00070.1.am.mkhc Zpz_sc00036.1.g00060.1.sm.mkhc Zpz_sc02953.1.g00030.1.sm.mk Zpz_sc01718.1.g00040.1.sm.mkhc Zpz_sc00002.1.g01270.1.am.mkhc
Zpz_sc04168.1.g00020.1.am.mkhc Zpz_sc02012.1.g00080.1.sm.mk Zpz_sc00364.1.g00190.1.es.mkhc Zpz_sc00706.1.g00070.1.sm.mk Zpz_sc03069.1.g00050.1.am.mk Zpz_sc00838.1.g00040.1.am.mk Zpz_sc02371.1.g00050.1.am.mkhc Zpz_sc02982.1.g00020.1.sm.mkhc Zpz_sc00998.1.g00010.1.am.mk Zpz_sc00124.1.g00590.1.sm.mkhc Zpz_sc00818.1.g00160.1.am.mk Zpz_sc00211.1.g00050.1.sm.mk Zpz_sc00036.1.g00050.1.am.mk Zpz_sc00829.1.g00040.1.am.mk Zpz_sc03733.1.g00030.1.sm.mk Zpz_sc01401.1.g00130.1.sm.mkhc Zpz_sc00119.1.g00130.1.am.mk Zpz_sc02587.1.g00100.1.sm.mk Zpz_sc00137.1.g00250.1.sm.mkhc Zpz_sc00379.1.g00110.1.sm.mkhc Zpz_sc00637.1.g00090.1.es.mkhc Zpz_sc03642.1.g00030.1.am.mk Zpz_sc00511.1.g00040.1.am.mk Zpz_sc01827.1.g00140.1.am.mk Zpz_sc04450.1.g00030.1.sm.mk
Zpz_sc03486.1.g00020.1.sm.mk Zpz_sc00023.1.g00030.1.sm.mk Zpz_sc00647.1.g00120.1.sm.mk Zpz_sc03605.1.g00050.1.am.mk Zpz_sc00380.1.g00170.1.am.mk Zpz_sc01986.1.g00080.1.am.mk Zpz_sc00169.1.g00330.1.sm.mk Zpz_sc00295.1.g00060.1.sm.mk Zpz_sc01498.1.g00130.1.sm.mk Zpz_sc02068.1.g00110.1.am.mk Zpz_sc00584.1.g00240.1.am.mk Zpz_sc02580.1.g00080.1.sm.mkhc Zpz_sc00333.1.g00030.1.sm.mk Zpz_sc00201.1.g00010.1.sm.mk Zpz_sc01827.1.g00030.1.am.mk Zpz_sc01519.1.g00030.1.es.mkhc Zpz_sc00108.1.g00070.1.sm.mk Zpz_sc02362.1.g00050.1.sm.mkhc Zpz_sc01956.1.g00070.1.am.mk Zpz_sc00438.1.g00020.1.sm.mk Zpz_sc00024.1.g00310.1.am.mk Zpz_sc00738.1.g00070.1.am.mkhc Zpz_sc05183.1.g00010.1.am.mk Zpz_sc03999.1.g00060.1.am.mk Zpz_sc00039.1.g00250.1.am.mk
Zpz_sc00291.1.g00320.1.sm.mkhc Zpz_sc02159.1.g00030.1.sm.mk Zpz_sc02181.1.g00100.1.sm.mkhc Zpz_sc04032.1.g00040.1.sm.mkhc Zpz_sc00337.1.g00280.1.am.mk Zpz_sc00219.1.g00080.1.am.mk Zpz_sc00590.1.g00050.1.sm.mkhc Zpz_sc01819.1.g00040.1.am.mk Zpz_sc02514.1.g00070.1.am.mk Zpz_sc00022.1.g00850.1.am.mk Zpz_sc00132.1.g00490.1.am.mk Zpz_sc01000.1.g00010.1.am.mk Zpz_sc00703.1.g00200.1.am.mk Zpz_sc01249.1.g00170.1.sm.mk Zpz_sc00175.1.g00660.1.am.mk Zpz_sc02065.1.g00040.1.am.mk Zpz_sc01387.1.g00120.1.am.mkhc Zpz_sc01646.1.g00090.1.sm.mk Zpz_sc00980.1.g00130.1.sm.mk Zpz_sc00466.1.g00140.1.sm.mkhc Zpz_sc00915.1.g00070.1.sm.mkhc

Regulon: Zpz_sc00142.1.g00660.1.sm.mk targets
